Fatty acid biosynthesis in Strix occidentalis caurina

Class: Lipid metabolism. Proteins placed by automatic annotation (unreviewed entries).

Member: 3-hydroxyacyl-[acyl-carrier-protein] dehydratase (EC 4.2.1.59); 3-oxoacyl-[acyl-carrier-protein] reductase (EC 1.1.1.100); beta-ketoacyl-[acyl-carrier-protein] synthase I (EC 2.3.1.41); [acyl-carrier-protein] S-malonyltransferase (EC 2.3.1.39); enoyl-[acyl-carrier-protein] reductase (NADPH, Re-specific) (EC 1.3.1.39); enoyl-[acyl-carrier-protein] reductase (EC 1.3.1.104); oleoyl-[acyl-carrier-protein] hydrolase (EC 3.1.2.14); [acyl-carrier-protein] S-acetyltransferase (EC 2.3.1.38). Genes: ENSSOCG00000017232.1 (A0A8D0G095)
  a (3R)-hydroxyacyl-[ACP] = a (2E)-enoyl-[ACP] + H2O [RHEA:13097]
  (3R)-hydroxydecanoyl-[ACP] = (2E)-decenoyl-[ACP] + H2O [RHEA:41860]
  a (3R)-hydroxyacyl-[ACP] + NADP(+) = a 3-oxoacyl-[ACP] + NADPH + H(+) [RHEA:17397]
  a fatty acyl-[ACP] + malonyl-[ACP] + H(+) = a 3-oxoacyl-[ACP] + holo-[ACP] + CO2 [RHEA:22836]
  holo-[ACP] + malonyl-CoA = malonyl-[ACP] + CoA [RHEA:41792]
  hexanoyl-[ACP] + malonyl-[ACP] + H(+) = 3-oxooctanoyl-[ACP] + holo-[ACP] + CO2 [RHEA:41836]
  decanoyl-[ACP] + malonyl-[ACP] + H(+) = 3-oxododecanoyl-[ACP] + holo-[ACP] + CO2 [RHEA:41868]
  dodecanoyl-[ACP] + malonyl-[ACP] + H(+) = 3-oxotetradecanoyl-[ACP] + holo-[ACP] + CO2 [RHEA:41884]
  octanoyl-[ACP] + malonyl-[ACP] + H(+) = 3-oxodecanoyl-[ACP] + holo-[ACP] + CO2 [RHEA:41852]
  tetradecanoyl-[ACP] + malonyl-[ACP] + H(+) = 3-oxohexadecanoyl-[ACP] + holo-[ACP] + CO2 [RHEA:41900]
  butanoyl-[ACP] + malonyl-[ACP] + H(+) = 3-oxohexanoyl-[ACP] + holo-[ACP] + CO2 [RHEA:41820]
  a 2,3-saturated acyl-[ACP] + NADP(+) = a (2E)-enoyl-[ACP] + NADPH + H(+) [RHEA:22564]
  (3R)-hydroxyhexadecanoyl-[ACP] = (2E)-hexadecenoyl-[ACP] + H2O [RHEA:41908]
  3-oxooctanoyl-[ACP] + NADPH + H(+) = (3R)-hydroxyoctanoyl-[ACP] + NADP(+) [RHEA:41840]
  (3R)-hydroxybutanoyl-[ACP] = (2E)-butenoyl-[ACP] + H2O [RHEA:41808]
  3-oxohexanoyl-[ACP] + NADPH + H(+) = (3R)-hydroxyhexanoyl-[ACP] + NADP(+) [RHEA:41824]
  hexadecanoyl-[ACP] + malonyl-[ACP] + H(+) = 3-oxooctadecanoyl-[ACP] + holo-[ACP] + CO2 [RHEA:41916]
  (3R)-hydroxytetradecanoyl-[ACP] = (2E)-tetradecenoyl-[ACP] + H2O [RHEA:41892]
  3-oxohexadecanoyl-[ACP] + NADPH + H(+) = (3R)-hydroxyhexadecanoyl-[ACP] + NADP(+) [RHEA:41904]
  3-oxobutanoyl-[ACP] + NADPH + H(+) = (3R)-hydroxybutanoyl-[ACP] + NADP(+) [RHEA:41804]
  (3R)-hydroxyoctanoyl-[ACP] = (2E)-octenoyl-[ACP] + H2O [RHEA:41844]
  (2E)-butenoyl-[ACP] + NADPH + H(+) = butanoyl-[ACP] + NADP(+) [RHEA:41812]
  (3R)-hydroxydodecanoyl-[ACP] = (2E)-dodecenoyl-[ACP] + H2O [RHEA:41876]
  (3R)-hydroxyhexanoyl-[ACP] = (2E)-hexenoyl-[ACP] + H2O [RHEA:41828]
  3-oxodecanoyl-[ACP] + NADPH + H(+) = (3R)-hydroxydecanoyl-[ACP] + NADP(+) [RHEA:41856]
  hexadecanoyl-[ACP] + H2O = hexadecanoate + holo-[ACP] + H(+) [RHEA:41932]
  3-oxooctadecanoyl-[ACP] + NADPH + H(+) = (3R)-hydroxyoctadecanoyl-[ACP] + NADP(+) [RHEA:41920]
  holo-[ACP] + acetyl-CoA = acetyl-[ACP] + CoA [RHEA:41788]
  (2E)-decenoyl-[ACP] + NADPH + H(+) = decanoyl-[ACP] + NADP(+) [RHEA:41864]
  (2E)-dodecenoyl-[ACP] + NADPH + H(+) = dodecanoyl-[ACP] + NADP(+) [RHEA:41880]
  3-oxododecanoyl-[ACP] + NADPH + H(+) = (3R)-hydroxydodecanoyl-[ACP] + NADP(+) [RHEA:41872]
  (2E)-tetradecenoyl-[ACP] + NADPH + H(+) = tetradecanoyl-[ACP] + NADP(+) [RHEA:41896]
  tetradecanoyl-[ACP] + H2O = tetradecanoate + holo-[ACP] + H(+) [RHEA:30123]
  acetyl-[ACP] + malonyl-[ACP] + H(+) = 3-oxobutanoyl-[ACP] + holo-[ACP] + CO2 [RHEA:41800]
  3-oxotetradecanoyl-[ACP] + NADPH + H(+) = (3R)-hydroxytetradecanoyl-[ACP] + NADP(+) [RHEA:41888]
  (2E)-octenoyl-[ACP] + NADPH + H(+) = octanoyl-[ACP] + NADP(+) [RHEA:41848]
  (3R)-hydroxyoctadecanoyl-[ACP] = (2E)-octadecenoyl-[ACP] + H2O [RHEA:41924]
  (2E)-octadecenoyl-[ACP] + NADPH + H(+) = octadecanoyl-[ACP] + NADP(+) [RHEA:41928]
  (2E)-hexenoyl-[ACP] + NADPH + H(+) = hexanoyl-[ACP] + NADP(+) [RHEA:41832]
  (2E)-hexadecenoyl-[ACP] + NADPH + H(+) = hexadecanoyl-[ACP] + NADP(+) [RHEA:41912]
Member: 3-hydroxyacyl-[acyl-carrier-protein] dehydratase (EC 4.2.1.59); 3-oxoacyl-[acyl-carrier-protein] reductase (EC 1.1.1.100); beta-ketoacyl-[acyl-carrier-protein] synthase I (EC 2.3.1.41); [acyl-carrier-protein] S-malonyltransferase (EC 2.3.1.39); enoyl-[acyl-carrier-protein] reductase (NADPH, Re-specific) (EC 1.3.1.39); enoyl-[acyl-carrier-protein] reductase (EC 1.3.1.104); oleoyl-[acyl-carrier-protein] hydrolase (EC 3.1.2.14); [acyl-carrier-protein] S-acetyltransferase (EC 2.3.1.38). Genes: ENSSOCG00000017232.1 (A0A8D0G4W9)
  a (3R)-hydroxyacyl-[ACP] = a (2E)-enoyl-[ACP] + H2O [RHEA:13097]
  (3R)-hydroxydecanoyl-[ACP] = (2E)-decenoyl-[ACP] + H2O [RHEA:41860]
  a (3R)-hydroxyacyl-[ACP] + NADP(+) = a 3-oxoacyl-[ACP] + NADPH + H(+) [RHEA:17397]
  a fatty acyl-[ACP] + malonyl-[ACP] + H(+) = a 3-oxoacyl-[ACP] + holo-[ACP] + CO2 [RHEA:22836]
  holo-[ACP] + malonyl-CoA = malonyl-[ACP] + CoA [RHEA:41792]
  octanoyl-[ACP] + malonyl-[ACP] + H(+) = 3-oxodecanoyl-[ACP] + holo-[ACP] + CO2 [RHEA:41852]
  hexanoyl-[ACP] + malonyl-[ACP] + H(+) = 3-oxooctanoyl-[ACP] + holo-[ACP] + CO2 [RHEA:41836]
  decanoyl-[ACP] + malonyl-[ACP] + H(+) = 3-oxododecanoyl-[ACP] + holo-[ACP] + CO2 [RHEA:41868]
  tetradecanoyl-[ACP] + malonyl-[ACP] + H(+) = 3-oxohexadecanoyl-[ACP] + holo-[ACP] + CO2 [RHEA:41900]
  dodecanoyl-[ACP] + malonyl-[ACP] + H(+) = 3-oxotetradecanoyl-[ACP] + holo-[ACP] + CO2 [RHEA:41884]
  butanoyl-[ACP] + malonyl-[ACP] + H(+) = 3-oxohexanoyl-[ACP] + holo-[ACP] + CO2 [RHEA:41820]
  a 2,3-saturated acyl-[ACP] + NADP(+) = a (2E)-enoyl-[ACP] + NADPH + H(+) [RHEA:22564]
  (3R)-hydroxyhexadecanoyl-[ACP] = (2E)-hexadecenoyl-[ACP] + H2O [RHEA:41908]
  (3R)-hydroxyoctanoyl-[ACP] = (2E)-octenoyl-[ACP] + H2O [RHEA:41844]
  (2E)-butenoyl-[ACP] + NADPH + H(+) = butanoyl-[ACP] + NADP(+) [RHEA:41812]
  3-oxooctanoyl-[ACP] + NADPH + H(+) = (3R)-hydroxyoctanoyl-[ACP] + NADP(+) [RHEA:41840]
  (3R)-hydroxydodecanoyl-[ACP] = (2E)-dodecenoyl-[ACP] + H2O [RHEA:41876]
  (3R)-hydroxybutanoyl-[ACP] = (2E)-butenoyl-[ACP] + H2O [RHEA:41808]
  3-oxohexanoyl-[ACP] + NADPH + H(+) = (3R)-hydroxyhexanoyl-[ACP] + NADP(+) [RHEA:41824]
  hexadecanoyl-[ACP] + malonyl-[ACP] + H(+) = 3-oxooctadecanoyl-[ACP] + holo-[ACP] + CO2 [RHEA:41916]
  3-oxobutanoyl-[ACP] + NADPH + H(+) = (3R)-hydroxybutanoyl-[ACP] + NADP(+) [RHEA:41804]
  (3R)-hydroxyhexanoyl-[ACP] = (2E)-hexenoyl-[ACP] + H2O [RHEA:41828]
  3-oxodecanoyl-[ACP] + NADPH + H(+) = (3R)-hydroxydecanoyl-[ACP] + NADP(+) [RHEA:41856]
  (3R)-hydroxytetradecanoyl-[ACP] = (2E)-tetradecenoyl-[ACP] + H2O [RHEA:41892]
  3-oxohexadecanoyl-[ACP] + NADPH + H(+) = (3R)-hydroxyhexadecanoyl-[ACP] + NADP(+) [RHEA:41904]
  (2E)-decenoyl-[ACP] + NADPH + H(+) = decanoyl-[ACP] + NADP(+) [RHEA:41864]
  (2E)-dodecenoyl-[ACP] + NADPH + H(+) = dodecanoyl-[ACP] + NADP(+) [RHEA:41880]
  3-oxododecanoyl-[ACP] + NADPH + H(+) = (3R)-hydroxydodecanoyl-[ACP] + NADP(+) [RHEA:41872]
  (2E)-octenoyl-[ACP] + NADPH + H(+) = octanoyl-[ACP] + NADP(+) [RHEA:41848]
  (3R)-hydroxyoctadecanoyl-[ACP] = (2E)-octadecenoyl-[ACP] + H2O [RHEA:41924]
  acetyl-[ACP] + malonyl-[ACP] + H(+) = 3-oxobutanoyl-[ACP] + holo-[ACP] + CO2 [RHEA:41800]
  3-oxotetradecanoyl-[ACP] + NADPH + H(+) = (3R)-hydroxytetradecanoyl-[ACP] + NADP(+) [RHEA:41888]
  hexadecanoyl-[ACP] + H2O = hexadecanoate + holo-[ACP] + H(+) [RHEA:41932]
  (2E)-tetradecenoyl-[ACP] + NADPH + H(+) = tetradecanoyl-[ACP] + NADP(+) [RHEA:41896]
  (2E)-hexenoyl-[ACP] + NADPH + H(+) = hexanoyl-[ACP] + NADP(+) [RHEA:41832]
  (2E)-hexadecenoyl-[ACP] + NADPH + H(+) = hexadecanoyl-[ACP] + NADP(+) [RHEA:41912]
  3-oxooctadecanoyl-[ACP] + NADPH + H(+) = (3R)-hydroxyoctadecanoyl-[ACP] + NADP(+) [RHEA:41920]
  (2E)-octadecenoyl-[ACP] + NADPH + H(+) = octadecanoyl-[ACP] + NADP(+) [RHEA:41928]
  holo-[ACP] + acetyl-CoA = acetyl-[ACP] + CoA [RHEA:41788]
  tetradecanoyl-[ACP] + H2O = tetradecanoate + holo-[ACP] + H(+) [RHEA:30123]
Member: 3-hydroxyacyl-[acyl-carrier-protein] dehydratase (EC 4.2.1.59); 3-oxoacyl-[acyl-carrier-protein] reductase (EC 1.1.1.100); beta-ketoacyl-[acyl-carrier-protein] synthase I (EC 2.3.1.41); [acyl-carrier-protein] S-malonyltransferase (EC 2.3.1.39); enoyl-[acyl-carrier-protein] reductase (NADPH, Re-specific) (EC 1.3.1.39); enoyl-[acyl-carrier-protein] reductase (EC 1.3.1.104); oleoyl-[acyl-carrier-protein] hydrolase (EC 3.1.2.14); [acyl-carrier-protein] S-acetyltransferase (EC 2.3.1.38). Genes: ENSSOCG00000017232.1 (A0A8D0FYE7)
  a (3R)-hydroxyacyl-[ACP] = a (2E)-enoyl-[ACP] + H2O [RHEA:13097]
  (3R)-hydroxydecanoyl-[ACP] = (2E)-decenoyl-[ACP] + H2O [RHEA:41860]
  a (3R)-hydroxyacyl-[ACP] + NADP(+) = a 3-oxoacyl-[ACP] + NADPH + H(+) [RHEA:17397]
  a fatty acyl-[ACP] + malonyl-[ACP] + H(+) = a 3-oxoacyl-[ACP] + holo-[ACP] + CO2 [RHEA:22836]
  holo-[ACP] + malonyl-CoA = malonyl-[ACP] + CoA [RHEA:41792]
  octanoyl-[ACP] + malonyl-[ACP] + H(+) = 3-oxodecanoyl-[ACP] + holo-[ACP] + CO2 [RHEA:41852]
  tetradecanoyl-[ACP] + malonyl-[ACP] + H(+) = 3-oxohexadecanoyl-[ACP] + holo-[ACP] + CO2 [RHEA:41900]
  dodecanoyl-[ACP] + malonyl-[ACP] + H(+) = 3-oxotetradecanoyl-[ACP] + holo-[ACP] + CO2 [RHEA:41884]
  hexanoyl-[ACP] + malonyl-[ACP] + H(+) = 3-oxooctanoyl-[ACP] + holo-[ACP] + CO2 [RHEA:41836]
  decanoyl-[ACP] + malonyl-[ACP] + H(+) = 3-oxododecanoyl-[ACP] + holo-[ACP] + CO2 [RHEA:41868]
  butanoyl-[ACP] + malonyl-[ACP] + H(+) = 3-oxohexanoyl-[ACP] + holo-[ACP] + CO2 [RHEA:41820]
  a 2,3-saturated acyl-[ACP] + NADP(+) = a (2E)-enoyl-[ACP] + NADPH + H(+) [RHEA:22564]
  (3R)-hydroxyhexadecanoyl-[ACP] = (2E)-hexadecenoyl-[ACP] + H2O [RHEA:41908]
  3-oxobutanoyl-[ACP] + NADPH + H(+) = (3R)-hydroxybutanoyl-[ACP] + NADP(+) [RHEA:41804]
  (2E)-butenoyl-[ACP] + NADPH + H(+) = butanoyl-[ACP] + NADP(+) [RHEA:41812]
  (3R)-hydroxyhexanoyl-[ACP] = (2E)-hexenoyl-[ACP] + H2O [RHEA:41828]
  3-oxodecanoyl-[ACP] + NADPH + H(+) = (3R)-hydroxydecanoyl-[ACP] + NADP(+) [RHEA:41856]
  3-oxohexadecanoyl-[ACP] + NADPH + H(+) = (3R)-hydroxyhexadecanoyl-[ACP] + NADP(+) [RHEA:41904]
  (3R)-hydroxybutanoyl-[ACP] = (2E)-butenoyl-[ACP] + H2O [RHEA:41808]
  (3R)-hydroxydodecanoyl-[ACP] = (2E)-dodecenoyl-[ACP] + H2O [RHEA:41876]
  3-oxooctanoyl-[ACP] + NADPH + H(+) = (3R)-hydroxyoctanoyl-[ACP] + NADP(+) [RHEA:41840]
  3-oxohexanoyl-[ACP] + NADPH + H(+) = (3R)-hydroxyhexanoyl-[ACP] + NADP(+) [RHEA:41824]
  hexadecanoyl-[ACP] + malonyl-[ACP] + H(+) = 3-oxooctadecanoyl-[ACP] + holo-[ACP] + CO2 [RHEA:41916]
  (3R)-hydroxyoctanoyl-[ACP] = (2E)-octenoyl-[ACP] + H2O [RHEA:41844]
  (3R)-hydroxytetradecanoyl-[ACP] = (2E)-tetradecenoyl-[ACP] + H2O [RHEA:41892]
  (2E)-octadecenoyl-[ACP] + NADPH + H(+) = octadecanoyl-[ACP] + NADP(+) [RHEA:41928]
  3-oxododecanoyl-[ACP] + NADPH + H(+) = (3R)-hydroxydodecanoyl-[ACP] + NADP(+) [RHEA:41872]
  (2E)-tetradecenoyl-[ACP] + NADPH + H(+) = tetradecanoyl-[ACP] + NADP(+) [RHEA:41896]
  hexadecanoyl-[ACP] + H2O = hexadecanoate + holo-[ACP] + H(+) [RHEA:41932]
  acetyl-[ACP] + malonyl-[ACP] + H(+) = 3-oxobutanoyl-[ACP] + holo-[ACP] + CO2 [RHEA:41800]
  3-oxotetradecanoyl-[ACP] + NADPH + H(+) = (3R)-hydroxytetradecanoyl-[ACP] + NADP(+) [RHEA:41888]
  (2E)-octenoyl-[ACP] + NADPH + H(+) = octanoyl-[ACP] + NADP(+) [RHEA:41848]
  (3R)-hydroxyoctadecanoyl-[ACP] = (2E)-octadecenoyl-[ACP] + H2O [RHEA:41924]
  3-oxooctadecanoyl-[ACP] + NADPH + H(+) = (3R)-hydroxyoctadecanoyl-[ACP] + NADP(+) [RHEA:41920]
  tetradecanoyl-[ACP] + H2O = tetradecanoate + holo-[ACP] + H(+) [RHEA:30123]
  (2E)-decenoyl-[ACP] + NADPH + H(+) = decanoyl-[ACP] + NADP(+) [RHEA:41864]
  (2E)-dodecenoyl-[ACP] + NADPH + H(+) = dodecanoyl-[ACP] + NADP(+) [RHEA:41880]
  (2E)-hexenoyl-[ACP] + NADPH + H(+) = hexanoyl-[ACP] + NADP(+) [RHEA:41832]
  (2E)-hexadecenoyl-[ACP] + NADPH + H(+) = hexadecanoyl-[ACP] + NADP(+) [RHEA:41912]
  holo-[ACP] + acetyl-CoA = acetyl-[ACP] + CoA [RHEA:41788]
Member: 3-hydroxyacyl-[acyl-carrier-protein] dehydratase (EC 4.2.1.59); 3-oxoacyl-[acyl-carrier-protein] reductase (EC 1.1.1.100); beta-ketoacyl-[acyl-carrier-protein] synthase I (EC 2.3.1.41); [acyl-carrier-protein] S-malonyltransferase (EC 2.3.1.39); enoyl-[acyl-carrier-protein] reductase (NADPH, Re-specific) (EC 1.3.1.39); enoyl-[acyl-carrier-protein] reductase (EC 1.3.1.104); oleoyl-[acyl-carrier-protein] hydrolase (EC 3.1.2.14); [acyl-carrier-protein] S-acetyltransferase (EC 2.3.1.38). Genes: ENSSOCG00000017232.1 (A0A8D0G0A7)
  a (3R)-hydroxyacyl-[ACP] = a (2E)-enoyl-[ACP] + H2O [RHEA:13097]
  (3R)-hydroxydecanoyl-[ACP] = (2E)-decenoyl-[ACP] + H2O [RHEA:41860]
  a (3R)-hydroxyacyl-[ACP] + NADP(+) = a 3-oxoacyl-[ACP] + NADPH + H(+) [RHEA:17397]
  a fatty acyl-[ACP] + malonyl-[ACP] + H(+) = a 3-oxoacyl-[ACP] + holo-[ACP] + CO2 [RHEA:22836]
  holo-[ACP] + malonyl-CoA = malonyl-[ACP] + CoA [RHEA:41792]
  decanoyl-[ACP] + malonyl-[ACP] + H(+) = 3-oxododecanoyl-[ACP] + holo-[ACP] + CO2 [RHEA:41868]
  tetradecanoyl-[ACP] + malonyl-[ACP] + H(+) = 3-oxohexadecanoyl-[ACP] + holo-[ACP] + CO2 [RHEA:41900]
  hexanoyl-[ACP] + malonyl-[ACP] + H(+) = 3-oxooctanoyl-[ACP] + holo-[ACP] + CO2 [RHEA:41836]
  octanoyl-[ACP] + malonyl-[ACP] + H(+) = 3-oxodecanoyl-[ACP] + holo-[ACP] + CO2 [RHEA:41852]
  dodecanoyl-[ACP] + malonyl-[ACP] + H(+) = 3-oxotetradecanoyl-[ACP] + holo-[ACP] + CO2 [RHEA:41884]
  butanoyl-[ACP] + malonyl-[ACP] + H(+) = 3-oxohexanoyl-[ACP] + holo-[ACP] + CO2 [RHEA:41820]
  a 2,3-saturated acyl-[ACP] + NADP(+) = a (2E)-enoyl-[ACP] + NADPH + H(+) [RHEA:22564]
  (3R)-hydroxyhexadecanoyl-[ACP] = (2E)-hexadecenoyl-[ACP] + H2O [RHEA:41908]
  3-oxohexanoyl-[ACP] + NADPH + H(+) = (3R)-hydroxyhexanoyl-[ACP] + NADP(+) [RHEA:41824]
  hexadecanoyl-[ACP] + malonyl-[ACP] + H(+) = 3-oxooctadecanoyl-[ACP] + holo-[ACP] + CO2 [RHEA:41916]
  (3R)-hydroxyhexanoyl-[ACP] = (2E)-hexenoyl-[ACP] + H2O [RHEA:41828]
  3-oxodecanoyl-[ACP] + NADPH + H(+) = (3R)-hydroxydecanoyl-[ACP] + NADP(+) [RHEA:41856]
  (3R)-hydroxytetradecanoyl-[ACP] = (2E)-tetradecenoyl-[ACP] + H2O [RHEA:41892]
  3-oxooctanoyl-[ACP] + NADPH + H(+) = (3R)-hydroxyoctanoyl-[ACP] + NADP(+) [RHEA:41840]
  3-oxobutanoyl-[ACP] + NADPH + H(+) = (3R)-hydroxybutanoyl-[ACP] + NADP(+) [RHEA:41804]
  (3R)-hydroxydodecanoyl-[ACP] = (2E)-dodecenoyl-[ACP] + H2O [RHEA:41876]
  (2E)-butenoyl-[ACP] + NADPH + H(+) = butanoyl-[ACP] + NADP(+) [RHEA:41812]
  (3R)-hydroxybutanoyl-[ACP] = (2E)-butenoyl-[ACP] + H2O [RHEA:41808]
  3-oxohexadecanoyl-[ACP] + NADPH + H(+) = (3R)-hydroxyhexadecanoyl-[ACP] + NADP(+) [RHEA:41904]
  (3R)-hydroxyoctanoyl-[ACP] = (2E)-octenoyl-[ACP] + H2O [RHEA:41844]
  tetradecanoyl-[ACP] + H2O = tetradecanoate + holo-[ACP] + H(+) [RHEA:30123]
  3-oxooctadecanoyl-[ACP] + NADPH + H(+) = (3R)-hydroxyoctadecanoyl-[ACP] + NADP(+) [RHEA:41920]
  hexadecanoyl-[ACP] + H2O = hexadecanoate + holo-[ACP] + H(+) [RHEA:41932]
  holo-[ACP] + acetyl-CoA = acetyl-[ACP] + CoA [RHEA:41788]
  3-oxododecanoyl-[ACP] + NADPH + H(+) = (3R)-hydroxydodecanoyl-[ACP] + NADP(+) [RHEA:41872]
  (2E)-tetradecenoyl-[ACP] + NADPH + H(+) = tetradecanoyl-[ACP] + NADP(+) [RHEA:41896]
  (2E)-octenoyl-[ACP] + NADPH + H(+) = octanoyl-[ACP] + NADP(+) [RHEA:41848]
  (3R)-hydroxyoctadecanoyl-[ACP] = (2E)-octadecenoyl-[ACP] + H2O [RHEA:41924]
  (2E)-octadecenoyl-[ACP] + NADPH + H(+) = octadecanoyl-[ACP] + NADP(+) [RHEA:41928]
  acetyl-[ACP] + malonyl-[ACP] + H(+) = 3-oxobutanoyl-[ACP] + holo-[ACP] + CO2 [RHEA:41800]
  3-oxotetradecanoyl-[ACP] + NADPH + H(+) = (3R)-hydroxytetradecanoyl-[ACP] + NADP(+) [RHEA:41888]
  (2E)-decenoyl-[ACP] + NADPH + H(+) = decanoyl-[ACP] + NADP(+) [RHEA:41864]
  (2E)-dodecenoyl-[ACP] + NADPH + H(+) = dodecanoyl-[ACP] + NADP(+) [RHEA:41880]
  (2E)-hexenoyl-[ACP] + NADPH + H(+) = hexanoyl-[ACP] + NADP(+) [RHEA:41832]
  (2E)-hexadecenoyl-[ACP] + NADPH + H(+) = hexadecanoyl-[ACP] + NADP(+) [RHEA:41912]
Member: 3-hydroxyacyl-[acyl-carrier-protein] dehydratase (EC 4.2.1.59); 3-oxoacyl-[acyl-carrier-protein] reductase (EC 1.1.1.100); beta-ketoacyl-[acyl-carrier-protein] synthase I (EC 2.3.1.41); [acyl-carrier-protein] S-malonyltransferase (EC 2.3.1.39); enoyl-[acyl-carrier-protein] reductase (NADPH, Re-specific) (EC 1.3.1.39); enoyl-[acyl-carrier-protein] reductase (EC 1.3.1.104); oleoyl-[acyl-carrier-protein] hydrolase (EC 3.1.2.14); [acyl-carrier-protein] S-acetyltransferase (EC 2.3.1.38). Genes: ENSSOCG00000017232.1 (A0A8D0G2B9)
  a (3R)-hydroxyacyl-[ACP] = a (2E)-enoyl-[ACP] + H2O [RHEA:13097]
  (3R)-hydroxydecanoyl-[ACP] = (2E)-decenoyl-[ACP] + H2O [RHEA:41860]
  a (3R)-hydroxyacyl-[ACP] + NADP(+) = a 3-oxoacyl-[ACP] + NADPH + H(+) [RHEA:17397]
  a fatty acyl-[ACP] + malonyl-[ACP] + H(+) = a 3-oxoacyl-[ACP] + holo-[ACP] + CO2 [RHEA:22836]
  holo-[ACP] + malonyl-CoA = malonyl-[ACP] + CoA [RHEA:41792]
  dodecanoyl-[ACP] + malonyl-[ACP] + H(+) = 3-oxotetradecanoyl-[ACP] + holo-[ACP] + CO2 [RHEA:41884]
  octanoyl-[ACP] + malonyl-[ACP] + H(+) = 3-oxodecanoyl-[ACP] + holo-[ACP] + CO2 [RHEA:41852]
  decanoyl-[ACP] + malonyl-[ACP] + H(+) = 3-oxododecanoyl-[ACP] + holo-[ACP] + CO2 [RHEA:41868]
  tetradecanoyl-[ACP] + malonyl-[ACP] + H(+) = 3-oxohexadecanoyl-[ACP] + holo-[ACP] + CO2 [RHEA:41900]
  hexanoyl-[ACP] + malonyl-[ACP] + H(+) = 3-oxooctanoyl-[ACP] + holo-[ACP] + CO2 [RHEA:41836]
  butanoyl-[ACP] + malonyl-[ACP] + H(+) = 3-oxohexanoyl-[ACP] + holo-[ACP] + CO2 [RHEA:41820]
  a 2,3-saturated acyl-[ACP] + NADP(+) = a (2E)-enoyl-[ACP] + NADPH + H(+) [RHEA:22564]
  (3R)-hydroxyhexadecanoyl-[ACP] = (2E)-hexadecenoyl-[ACP] + H2O [RHEA:41908]
  3-oxohexadecanoyl-[ACP] + NADPH + H(+) = (3R)-hydroxyhexadecanoyl-[ACP] + NADP(+) [RHEA:41904]
  (3R)-hydroxydodecanoyl-[ACP] = (2E)-dodecenoyl-[ACP] + H2O [RHEA:41876]
  (3R)-hydroxyoctanoyl-[ACP] = (2E)-octenoyl-[ACP] + H2O [RHEA:41844]
  (2E)-butenoyl-[ACP] + NADPH + H(+) = butanoyl-[ACP] + NADP(+) [RHEA:41812]
  3-oxobutanoyl-[ACP] + NADPH + H(+) = (3R)-hydroxybutanoyl-[ACP] + NADP(+) [RHEA:41804]
  (3R)-hydroxybutanoyl-[ACP] = (2E)-butenoyl-[ACP] + H2O [RHEA:41808]
  3-oxohexanoyl-[ACP] + NADPH + H(+) = (3R)-hydroxyhexanoyl-[ACP] + NADP(+) [RHEA:41824]
  hexadecanoyl-[ACP] + malonyl-[ACP] + H(+) = 3-oxooctadecanoyl-[ACP] + holo-[ACP] + CO2 [RHEA:41916]
  (3R)-hydroxyhexanoyl-[ACP] = (2E)-hexenoyl-[ACP] + H2O [RHEA:41828]
  3-oxodecanoyl-[ACP] + NADPH + H(+) = (3R)-hydroxydecanoyl-[ACP] + NADP(+) [RHEA:41856]
  (3R)-hydroxytetradecanoyl-[ACP] = (2E)-tetradecenoyl-[ACP] + H2O [RHEA:41892]
  3-oxooctanoyl-[ACP] + NADPH + H(+) = (3R)-hydroxyoctanoyl-[ACP] + NADP(+) [RHEA:41840]
  (2E)-octadecenoyl-[ACP] + NADPH + H(+) = octadecanoyl-[ACP] + NADP(+) [RHEA:41928]
  acetyl-[ACP] + malonyl-[ACP] + H(+) = 3-oxobutanoyl-[ACP] + holo-[ACP] + CO2 [RHEA:41800]
  3-oxotetradecanoyl-[ACP] + NADPH + H(+) = (3R)-hydroxytetradecanoyl-[ACP] + NADP(+) [RHEA:41888]
  3-oxododecanoyl-[ACP] + NADPH + H(+) = (3R)-hydroxydodecanoyl-[ACP] + NADP(+) [RHEA:41872]
  (2E)-tetradecenoyl-[ACP] + NADPH + H(+) = tetradecanoyl-[ACP] + NADP(+) [RHEA:41896]
  (2E)-decenoyl-[ACP] + NADPH + H(+) = decanoyl-[ACP] + NADP(+) [RHEA:41864]
  (2E)-dodecenoyl-[ACP] + NADPH + H(+) = dodecanoyl-[ACP] + NADP(+) [RHEA:41880]
  (2E)-hexenoyl-[ACP] + NADPH + H(+) = hexanoyl-[ACP] + NADP(+) [RHEA:41832]
  (2E)-hexadecenoyl-[ACP] + NADPH + H(+) = hexadecanoyl-[ACP] + NADP(+) [RHEA:41912]
  (2E)-octenoyl-[ACP] + NADPH + H(+) = octanoyl-[ACP] + NADP(+) [RHEA:41848]
  (3R)-hydroxyoctadecanoyl-[ACP] = (2E)-octadecenoyl-[ACP] + H2O [RHEA:41924]
  tetradecanoyl-[ACP] + H2O = tetradecanoate + holo-[ACP] + H(+) [RHEA:30123]
  holo-[ACP] + acetyl-CoA = acetyl-[ACP] + CoA [RHEA:41788]
  hexadecanoyl-[ACP] + H2O = hexadecanoate + holo-[ACP] + H(+) [RHEA:41932]
  3-oxooctadecanoyl-[ACP] + NADPH + H(+) = (3R)-hydroxyoctadecanoyl-[ACP] + NADP(+) [RHEA:41920]
Member: 3-hydroxyacyl-[acyl-carrier-protein] dehydratase (EC 4.2.1.59); 3-oxoacyl-[acyl-carrier-protein] reductase (EC 1.1.1.100); beta-ketoacyl-[acyl-carrier-protein] synthase I (EC 2.3.1.41); [acyl-carrier-protein] S-malonyltransferase (EC 2.3.1.39); enoyl-[acyl-carrier-protein] reductase (NADPH, Re-specific) (EC 1.3.1.39); enoyl-[acyl-carrier-protein] reductase (EC 1.3.1.104); oleoyl-[acyl-carrier-protein] hydrolase (EC 3.1.2.14); [acyl-carrier-protein] S-acetyltransferase (EC 2.3.1.38). Genes: ENSSOCG00000017232.1 (A0A8D0G1S1)
  a (3R)-hydroxyacyl-[ACP] = a (2E)-enoyl-[ACP] + H2O [RHEA:13097]
  (3R)-hydroxydecanoyl-[ACP] = (2E)-decenoyl-[ACP] + H2O [RHEA:41860]
  a (3R)-hydroxyacyl-[ACP] + NADP(+) = a 3-oxoacyl-[ACP] + NADPH + H(+) [RHEA:17397]
  a fatty acyl-[ACP] + malonyl-[ACP] + H(+) = a 3-oxoacyl-[ACP] + holo-[ACP] + CO2 [RHEA:22836]
  holo-[ACP] + malonyl-CoA = malonyl-[ACP] + CoA [RHEA:41792]
  dodecanoyl-[ACP] + malonyl-[ACP] + H(+) = 3-oxotetradecanoyl-[ACP] + holo-[ACP] + CO2 [RHEA:41884]
  tetradecanoyl-[ACP] + malonyl-[ACP] + H(+) = 3-oxohexadecanoyl-[ACP] + holo-[ACP] + CO2 [RHEA:41900]
  hexanoyl-[ACP] + malonyl-[ACP] + H(+) = 3-oxooctanoyl-[ACP] + holo-[ACP] + CO2 [RHEA:41836]
  decanoyl-[ACP] + malonyl-[ACP] + H(+) = 3-oxododecanoyl-[ACP] + holo-[ACP] + CO2 [RHEA:41868]
  octanoyl-[ACP] + malonyl-[ACP] + H(+) = 3-oxodecanoyl-[ACP] + holo-[ACP] + CO2 [RHEA:41852]
  butanoyl-[ACP] + malonyl-[ACP] + H(+) = 3-oxohexanoyl-[ACP] + holo-[ACP] + CO2 [RHEA:41820]
  a 2,3-saturated acyl-[ACP] + NADP(+) = a (2E)-enoyl-[ACP] + NADPH + H(+) [RHEA:22564]
  (3R)-hydroxyhexadecanoyl-[ACP] = (2E)-hexadecenoyl-[ACP] + H2O [RHEA:41908]
  (3R)-hydroxydodecanoyl-[ACP] = (2E)-dodecenoyl-[ACP] + H2O [RHEA:41876]
  3-oxohexadecanoyl-[ACP] + NADPH + H(+) = (3R)-hydroxyhexadecanoyl-[ACP] + NADP(+) [RHEA:41904]
  (3R)-hydroxyoctanoyl-[ACP] = (2E)-octenoyl-[ACP] + H2O [RHEA:41844]
  3-oxobutanoyl-[ACP] + NADPH + H(+) = (3R)-hydroxybutanoyl-[ACP] + NADP(+) [RHEA:41804]
  (3R)-hydroxyhexanoyl-[ACP] = (2E)-hexenoyl-[ACP] + H2O [RHEA:41828]
  3-oxodecanoyl-[ACP] + NADPH + H(+) = (3R)-hydroxydecanoyl-[ACP] + NADP(+) [RHEA:41856]
  3-oxohexanoyl-[ACP] + NADPH + H(+) = (3R)-hydroxyhexanoyl-[ACP] + NADP(+) [RHEA:41824]
  hexadecanoyl-[ACP] + malonyl-[ACP] + H(+) = 3-oxooctadecanoyl-[ACP] + holo-[ACP] + CO2 [RHEA:41916]
  (3R)-hydroxybutanoyl-[ACP] = (2E)-butenoyl-[ACP] + H2O [RHEA:41808]
  (3R)-hydroxytetradecanoyl-[ACP] = (2E)-tetradecenoyl-[ACP] + H2O [RHEA:41892]
  (2E)-butenoyl-[ACP] + NADPH + H(+) = butanoyl-[ACP] + NADP(+) [RHEA:41812]
  3-oxooctanoyl-[ACP] + NADPH + H(+) = (3R)-hydroxyoctanoyl-[ACP] + NADP(+) [RHEA:41840]
  3-oxododecanoyl-[ACP] + NADPH + H(+) = (3R)-hydroxydodecanoyl-[ACP] + NADP(+) [RHEA:41872]
  (2E)-decenoyl-[ACP] + NADPH + H(+) = decanoyl-[ACP] + NADP(+) [RHEA:41864]
  (2E)-dodecenoyl-[ACP] + NADPH + H(+) = dodecanoyl-[ACP] + NADP(+) [RHEA:41880]
  acetyl-[ACP] + malonyl-[ACP] + H(+) = 3-oxobutanoyl-[ACP] + holo-[ACP] + CO2 [RHEA:41800]
  3-oxotetradecanoyl-[ACP] + NADPH + H(+) = (3R)-hydroxytetradecanoyl-[ACP] + NADP(+) [RHEA:41888]
  (2E)-tetradecenoyl-[ACP] + NADPH + H(+) = tetradecanoyl-[ACP] + NADP(+) [RHEA:41896]
  hexadecanoyl-[ACP] + H2O = hexadecanoate + holo-[ACP] + H(+) [RHEA:41932]
  (2E)-octadecenoyl-[ACP] + NADPH + H(+) = octadecanoyl-[ACP] + NADP(+) [RHEA:41928]
  3-oxooctadecanoyl-[ACP] + NADPH + H(+) = (3R)-hydroxyoctadecanoyl-[ACP] + NADP(+) [RHEA:41920]
  holo-[ACP] + acetyl-CoA = acetyl-[ACP] + CoA [RHEA:41788]
  (2E)-octenoyl-[ACP] + NADPH + H(+) = octanoyl-[ACP] + NADP(+) [RHEA:41848]
  (3R)-hydroxyoctadecanoyl-[ACP] = (2E)-octadecenoyl-[ACP] + H2O [RHEA:41924]
  (2E)-hexenoyl-[ACP] + NADPH + H(+) = hexanoyl-[ACP] + NADP(+) [RHEA:41832]
  (2E)-hexadecenoyl-[ACP] + NADPH + H(+) = hexadecanoyl-[ACP] + NADP(+) [RHEA:41912]
  tetradecanoyl-[ACP] + H2O = tetradecanoate + holo-[ACP] + H(+) [RHEA:30123]
Member: 3-hydroxyacyl-[acyl-carrier-protein] dehydratase (EC 4.2.1.59); 3-oxoacyl-[acyl-carrier-protein] reductase (EC 1.1.1.100); beta-ketoacyl-[acyl-carrier-protein] synthase I (EC 2.3.1.41); [acyl-carrier-protein] S-malonyltransferase (EC 2.3.1.39); enoyl-[acyl-carrier-protein] reductase (NADPH, Re-specific) (EC 1.3.1.39); enoyl-[acyl-carrier-protein] reductase (EC 1.3.1.104); [acyl-carrier-protein] S-acetyltransferase (EC 2.3.1.38); oleoyl-[acyl-carrier-protein] hydrolase (EC 3.1.2.14). Genes: ENSSOCG00000017232.1 (A0A8D0G3Y2)
  a (3R)-hydroxyacyl-[ACP] = a (2E)-enoyl-[ACP] + H2O [RHEA:13097]
  (3R)-hydroxydecanoyl-[ACP] = (2E)-decenoyl-[ACP] + H2O [RHEA:41860]
  a (3R)-hydroxyacyl-[ACP] + NADP(+) = a 3-oxoacyl-[ACP] + NADPH + H(+) [RHEA:17397]
  a fatty acyl-[ACP] + malonyl-[ACP] + H(+) = a 3-oxoacyl-[ACP] + holo-[ACP] + CO2 [RHEA:22836]
  holo-[ACP] + malonyl-CoA = malonyl-[ACP] + CoA [RHEA:41792]
  tetradecanoyl-[ACP] + malonyl-[ACP] + H(+) = 3-oxohexadecanoyl-[ACP] + holo-[ACP] + CO2 [RHEA:41900]
  decanoyl-[ACP] + malonyl-[ACP] + H(+) = 3-oxododecanoyl-[ACP] + holo-[ACP] + CO2 [RHEA:41868]
  dodecanoyl-[ACP] + malonyl-[ACP] + H(+) = 3-oxotetradecanoyl-[ACP] + holo-[ACP] + CO2 [RHEA:41884]
  hexanoyl-[ACP] + malonyl-[ACP] + H(+) = 3-oxooctanoyl-[ACP] + holo-[ACP] + CO2 [RHEA:41836]
  octanoyl-[ACP] + malonyl-[ACP] + H(+) = 3-oxodecanoyl-[ACP] + holo-[ACP] + CO2 [RHEA:41852]
  butanoyl-[ACP] + malonyl-[ACP] + H(+) = 3-oxohexanoyl-[ACP] + holo-[ACP] + CO2 [RHEA:41820]
  a 2,3-saturated acyl-[ACP] + NADP(+) = a (2E)-enoyl-[ACP] + NADPH + H(+) [RHEA:22564]
  (3R)-hydroxyhexadecanoyl-[ACP] = (2E)-hexadecenoyl-[ACP] + H2O [RHEA:41908]
  (3R)-hydroxytetradecanoyl-[ACP] = (2E)-tetradecenoyl-[ACP] + H2O [RHEA:41892]
  (3R)-hydroxyhexanoyl-[ACP] = (2E)-hexenoyl-[ACP] + H2O [RHEA:41828]
  3-oxodecanoyl-[ACP] + NADPH + H(+) = (3R)-hydroxydecanoyl-[ACP] + NADP(+) [RHEA:41856]
  (2E)-butenoyl-[ACP] + NADPH + H(+) = butanoyl-[ACP] + NADP(+) [RHEA:41812]
  3-oxooctanoyl-[ACP] + NADPH + H(+) = (3R)-hydroxyoctanoyl-[ACP] + NADP(+) [RHEA:41840]
  3-oxohexanoyl-[ACP] + NADPH + H(+) = (3R)-hydroxyhexanoyl-[ACP] + NADP(+) [RHEA:41824]
  hexadecanoyl-[ACP] + malonyl-[ACP] + H(+) = 3-oxooctadecanoyl-[ACP] + holo-[ACP] + CO2 [RHEA:41916]
  (3R)-hydroxydodecanoyl-[ACP] = (2E)-dodecenoyl-[ACP] + H2O [RHEA:41876]
  (3R)-hydroxybutanoyl-[ACP] = (2E)-butenoyl-[ACP] + H2O [RHEA:41808]
  3-oxobutanoyl-[ACP] + NADPH + H(+) = (3R)-hydroxybutanoyl-[ACP] + NADP(+) [RHEA:41804]
  (3R)-hydroxyoctanoyl-[ACP] = (2E)-octenoyl-[ACP] + H2O [RHEA:41844]
  3-oxohexadecanoyl-[ACP] + NADPH + H(+) = (3R)-hydroxyhexadecanoyl-[ACP] + NADP(+) [RHEA:41904]
  holo-[ACP] + acetyl-CoA = acetyl-[ACP] + CoA [RHEA:41788]
  3-oxooctadecanoyl-[ACP] + NADPH + H(+) = (3R)-hydroxyoctadecanoyl-[ACP] + NADP(+) [RHEA:41920]
  tetradecanoyl-[ACP] + H2O = tetradecanoate + holo-[ACP] + H(+) [RHEA:30123]
  (2E)-hexenoyl-[ACP] + NADPH + H(+) = hexanoyl-[ACP] + NADP(+) [RHEA:41832]
  (2E)-hexadecenoyl-[ACP] + NADPH + H(+) = hexadecanoyl-[ACP] + NADP(+) [RHEA:41912]
  acetyl-[ACP] + malonyl-[ACP] + H(+) = 3-oxobutanoyl-[ACP] + holo-[ACP] + CO2 [RHEA:41800]
  3-oxotetradecanoyl-[ACP] + NADPH + H(+) = (3R)-hydroxytetradecanoyl-[ACP] + NADP(+) [RHEA:41888]
  (2E)-decenoyl-[ACP] + NADPH + H(+) = decanoyl-[ACP] + NADP(+) [RHEA:41864]
  (2E)-dodecenoyl-[ACP] + NADPH + H(+) = dodecanoyl-[ACP] + NADP(+) [RHEA:41880]
  (2E)-octadecenoyl-[ACP] + NADPH + H(+) = octadecanoyl-[ACP] + NADP(+) [RHEA:41928]
  (2E)-octenoyl-[ACP] + NADPH + H(+) = octanoyl-[ACP] + NADP(+) [RHEA:41848]
  (3R)-hydroxyoctadecanoyl-[ACP] = (2E)-octadecenoyl-[ACP] + H2O [RHEA:41924]
  hexadecanoyl-[ACP] + H2O = hexadecanoate + holo-[ACP] + H(+) [RHEA:41932]
  (2E)-tetradecenoyl-[ACP] + NADPH + H(+) = tetradecanoyl-[ACP] + NADP(+) [RHEA:41896]
  3-oxododecanoyl-[ACP] + NADPH + H(+) = (3R)-hydroxydodecanoyl-[ACP] + NADP(+) [RHEA:41872]
Member: very-long-chain 3-oxoacyl-CoA synthase (EC 2.3.1.199). Genes: ELOVL1 (A0A8D0EZB3), ELOVL7 (A0A8D0FLM4), ELOVL4 (A0A8D0FNV4)
  a very-long-chain acyl-CoA + malonyl-CoA + H(+) = a very-long-chain 3-oxoacyl-CoA + CO2 + CoA [RHEA:32727]
Member: [acyl-carrier-protein] S-malonyltransferase (EC 2.3.1.39). Genes: ENSSOCG00000015073.1 (A0A8D0FTZ4), ENSSOCG00000001877.1 (A0A8D0KQK8)
  holo-[ACP] + malonyl-CoA = malonyl-[ACP] + CoA [RHEA:41792]
Member: very-long-chain (3R)-3-hydroxyacyl-CoA dehydratase (EC 4.2.1.134). Genes: ENSSOCG00000008505.1 (A0A8D0F6T2), ENSSOCG00000008513.1 (A0A8D0F8A8), ENSSOCG00000009744.1 (A0A8D0FBF5), ENSSOCG00000002389.1 (A0A8D0KRD2)
  a very-long-chain (3R)-3-hydroxyacyl-CoA = a very-long-chain (2E)-enoyl-CoA + H2O [RHEA:45812]
  (3R)-hydroxyhexadecanoyl-CoA = (2E)-hexadecenoyl-CoA + H2O [RHEA:39159]
